AMP biosynthesis via salvage pathway in Beggiatoa leptomitoformis

Class: Purine metabolism. Proteins placed by automatic annotation (unreviewed entries).

Sub-pathway: AMP from ADP
Step 1 of 1: adenylate kinase (EC 2.7.4.3). Genes: adk (BLE401_17960, A0A2N9YIP7)
  AMP + ATP = 2 ADP [RHEA:12973]
